Polypeptide chain elongation in Gemmata massiliana

Class: Protein biosynthesis. Proteins placed by automatic annotation (unreviewed entries).

Other members. Genes: efp (SOIL9_53090, A0A6P2CW60)
